A KEGG organism pathway
Organism: Daucus carota (carrot) (Eukaryotes > Plants > Eudicots > Parsley family)
The steps and any description are KEGG's general ones. This genome's genes are matched to them by orthology.

Genes:
- 108226432: ABC transporter [K05643]
- 108223843: ABC transporter [K05657]
- 108197883: ABC transporter
- 108198266: ABC transporter
- 108199395: ABC transporter
- 108200007: putative multidrug resistance protein [K05658; EC 7.6.2.2]
- 108201560: ABC transporter
- 108204568: ABC transporter
- 108204985: ABC transporter
- 108205866: ABC transporter
- 108209345: putative multidrug resistance protein [K05658; EC 7.6.2.2]
- 108209446: ABC transporter
- 108209500: ABC transporter
- 108210943: ABC transporter
- 108212587: ABC transporter
- 108212842: ABC transporter
- 108214356: ABC transporter
- 108214548: ABC transporter
- 108215358: putative ABC transporter
- 108215394: ABC transporter
- 108218523: ABC transporter
- 108219470: ABC transporter
- 108220950: ABC transporter
- 108223040: ABC transporter
- 108226289: ABC transporter
- 108226667: putative multidrug resistance protein [K05658; EC 7.6.2.2]
- 108227230: ABC transporter
- 108210542: ABC transporter
- 108223917: ABC transporter
- 108204512: ABC transporter [K05674]

Name of this pathway: ABC transporters - Daucus carota (carrot)
KEGG pathway dcr02010
Class: Environmental Information Processing > Membrane transport

The ATP-binding cassette (ABC) transporters form one of the largest known protein families, and are widespread in bacteria, archaea, and eukaryotes. They couple ATP hydrolysis to active transport of a wide variety of substrates such as ions, sugars, lipids, sterols, peptides, proteins, and drugs. The structure of a prokaryotic ABC transporter usually consists of three components; typically two integral membrane proteins each having six transmembrane segments, two peripheral proteins that bind and hydrolyze ATP, and a periplasmic (or lipoprotein) substrate-binding protein. Many of the genes for the three components form operons as in fact observed in many bacterial and archaeal genomes. On the other hand, in a typical eukaryotic ABC transporter, the membrane spanning protein and the ATP-binding protein are fused, forming a multi-domain protein with the membrane-spanning domain (MSD) and the nucleotide-binding domain (NBD).
